Organism: Azotobacter vinelandii DJ ATCC BAA-1303, genome GCF_000021045.1 (Gammaproteobacteria); 11 of 11 orthologous groups of one pathway present.

- MurA, UDP-N-acetylglucosamine enolpyruvyl transferase (COG0766; EC 2.5.1.7): AVIN_RS05865 (WP_012699937.1, 421 aa)
- MurB, UDP-N-acetylmuramate dehydrogenase (COG0812; 1.3.1.98): AVIN_RS06770 (WP_012700115.1, 339 aa)
- MurC, UDP-N-acetylmuramate-alanine ligase (COG0773; EC 6.3.2.8): AVIN_RS03725 (WP_012699473.1, 450 aa), AVIN_RS06040 (WP_217652872.1, 474 aa)
- MurD, UDP-N-acetylmuramoylalanine-D-glutamate ligase (COG0771; EC 6.3.2.9): AVIN_RS06025 (WP_012699969.1, 448 aa)
- MurE, UDP-N-acetylmuramyl tripeptide synthase (COG0769; EC 6.3.2.13): AVIN_RS06010 (WP_012699966.1, 487 aa)
- MurF, UDP-N-acetylmuramyl pentapeptide synthase (COG0770; EC 6.3.2.10): AVIN_RS06015 (WP_012699967.1, 455 aa)
- Rfe, UDP-N-acetylmuramyl pentapeptide phosphotransferase/UDP-N-acetylglucosamine-1-phosphate transferase (COG0472; EC 2.7.8.13): AVIN_RS06020 (WP_012699968.1, 360 aa)
- MurG, UDP-N-acetylglucosamine:LPS N-acetylglucosamine transferase (COG0707; EC 2.4.1.227): AVIN_RS06035 (WP_012699971.1, 356 aa)
- MurI, Glutamate racemase (COG0796; EC 5.1.1.3): AVIN_RS18875 (WP_012702649.1, 263 aa)
- DdlA, D-alanine-D-alanine ligase (COG1181; EC 6.3.2.4): AVIN_RS06045 (WP_012699973.1, 315 aa), AVIN_RS15890 (WP_012702026.1, 579 aa)
- Alr, Alanine racemase (COG0787; EC 5.1.1.1): AVIN_RS21935 (WP_012703262.1, 361 aa)

Pathway or system: Mureine biosynthesis.
